Pathway: DNA replication - Pseudoglutamicibacter albus
KEGG pathway palu03030
Organism: Pseudoglutamicibacter albus (Prokaryotes > Bacteria > Actinomycetota > Pseudoglutamicibacter)
Projected from a reference pathway through KEGG orthologs, so not all of it need apply to this organism.
Only part of this genome's gene assignments is listed here.
Class: Genetic Information Processing > Replication and repair

## Genes
- ligA (CJ193_002650): DNA ligase (NAD+) [K01972; EC 6.5.1.2]
- dnaB (CJ193_005520): replicative DNA helicase [K02314; EC 5.6.2.3]
- dnaG (CJ193_002550): DNA primase [K02316; EC 2.7.7.101]
- polA (CJ193_001510): DNA polymerase I [K02335; EC 2.7.7.7]
- dnaE (CJ193_008630): DNA polymerase III subunit alpha [K02337; EC 2.7.7.7]
- dnaN (CJ193_005340): DNA polymerase III subunit beta [K02338; EC 2.7.7.7]
- holA (CJ193_000825): DNA polymerase III subunit delta [K02340; EC 2.7.7.7]
- CJ193_009285: exonuclease domain-containing protein [K02342; EC 2.7.7.7]
- CJ193_000240: single-stranded DNA-binding protein [K03111]
- CJ193_000345: single-stranded DNA-binding protein [K03111]
